Glycolysis in Adlercreutzia hattorii

Class: Carbohydrate degradation. Proteins placed by automatic annotation (unreviewed entries).

Sub-pathway: D-glyceraldehyde 3-phosphate from glycerone phosphate
Step 1 of 1: triose-phosphate isomerase (EC 5.3.1.1). Genes: tpiA (ADCFC_12460, A0A6F8SKD1)
  D-glyceraldehyde 3-phosphate = dihydroxyacetone phosphate [RHEA:18585]

Sub-pathway: pyruvate from D-glyceraldehyde 3-phosphate
Step 2 of 5: phosphoglycerate kinase (EC 2.7.2.3). Genes: pgk (ADCFC_12470, A0A6F8SKP5)
  (2R)-3-phosphoglycerate + ATP = (2R)-3-phospho-glyceroyl phosphate + ADP [RHEA:14801]
Step 3 of 5: phosphoglycerate mutase (2,3-diphosphoglycerate-dependent) (EC 5.4.2.11); phosphoglycerate mutase (2,3-diphosphoglycerate-independent) (EC 5.4.2.12). Genes: gpmI (ADCFC_12450, A0A6F8SM02)
  (2R)-2-phosphoglycerate = (2R)-3-phosphoglycerate [RHEA:15901]
Step 4 of 5: phosphopyruvate hydratase (EC 4.2.1.11). Genes: eno (ADCFC_06700, A0A6F8SJ26)
  (2R)-2-phosphoglycerate = phosphoenolpyruvate + H2O [RHEA:10164]
